Organism: Paenibacillus popilliae ATCC 14706. Proteins placed by automatic annotation (unreviewed entries).

Sub-pathway: XMP from IMP
Step 1 of 1: IMP dehydrogenase (EC 1.1.1.205). Genes: guaB (PPOP_0903, M9L8L5)
  IMP + NAD(+) + H2O = XMP + NADH + H(+) [RHEA:11708]

Pathway: XMP biosynthesis via de novo pathway (purine metabolism) in Paenibacillus popilliae ATCC 14706.
